Glycerophospholipid metabolism in Nocardia uniformis NBRC 13702
Subsystem of EMBL GEMs Nocardia uniformis NBRC 13702, a genome-scale metabolic model of Nocardia uniformis NBRC 13702. It holds 86 reactions and 23 genes.
The model file names no subsystems; reactions are grouped by the subsystem or pathway that their identifiers have in BiGG, VMH, KEGG or MetaCyc, so a group may be only a fragment of its pathway.

reaction | equation | compartment | EC | gene rule | PMID
Diacylglycerol kinase (n-C16:0) | 1,2-Diacyl-sn-glycerol (dihexadecanoyl, n-C16:0) + ATP → ADP + H+ + 1,2-dihexadecanoyl-sn-glycerol 3-phosphate | cytosol | 2.7.1.107 | WP_084522095.1 | -
CDP-diacylglycerol synthetase (n-C16:0) | CTP + H+ + 1,2-dihexadecanoyl-sn-glycerol 3-phosphate → CDP-1,2-dihexadecanoylglycerol + Diphosphate | cytosol | 2.7.7.41 | WP_067524251.1 or WP_067529662.1 | -
CDPPT160 | CDP-1,2-dihexadecanoylglycerol + Myo-Inositol → CMP + H+ + Phosphatidyl 1D myo inositol | cytosol | - | WP_067521433.1 | -
Phosphatidylglycerol synthase (n-C16:0) | CDP-1,2-dihexadecanoylglycerol + Glycerol 3-phosphate → CMP + H+ + Phosphatidylglycerophosphate (dihexadecanoyl, n-C16:0) | cytosol | 2.7.8.5 | WP_067523310.1 or WP_067527953.1 | -
Phosphatidylserine syntase (n-C16:0) | CDP-1,2-dihexadecanoylglycerol + L-Serine → CMP + H+ + Phosphatidylserine (dihexadecanoyl, n-C16:0) | cytosol | 2.7.8.8 | WP_067528843.1 | -
Phosphatidylserine decarboxylase (n-C16:0) | H+ + Phosphatidylserine (dihexadecanoyl, n-C16:0) → CO2 + Phosphatidylethanolamine (dihexadecanoyl, n-C16:0) | cytosol | 4.1.1.65 | WP_067528889.1 | -
Lysophospholipase L2 (2-acylglycerophosphotidate, n-C12:0) | 2-dodecanoyl-sn-glycerol 3-phosphate + H2O → Dodecanoate (n-C12:0) + Glycerol 3-phosphate + 2 H+ | cytosol | 3.1.1.5 | - | -
2-acyl-glycerophospho-ethanolamine acyltransferase (n-C12:0) | 2-Acyl-sn-glycero-3-phosphoethanolamine (n-C12:0) + ATP + Dodecanoate (n-C12:0) → AMP + Phosphatidylethanolamine (didodecanoyl, n-C12:0) + Diphosphate | cytosol | - | WP_067517616.1 or WP_084521670.1 | -
2-acyl-glycerophospho-glycerol acyltransferase (n-C12:0) | 2-Acyl-sn-glycero-3-phosphoglycerol (n-C12:0) + ATP + Dodecanoate (n-C12:0) → AMP + Phosphatidylglycerol (didodecanoyl, n-C12:0) + Diphosphate | cytosol | - | WP_067517616.1 or WP_084521670.1 | -
Glycerol-3-phosphate acyltransferase (C12:0) | Dodecanoyl-ACP (n-C12:0ACP) + Glycerol 3-phosphate → 1-dodecanoyl-sn-glycerol 3-phosphate + Acyl carrier protein | cytosol | 2.3.1.15 | - | -
1-tetradecanoyl-sn-glycerol 3-phosphate O-acyltransferase (n-C12:0) | 1-dodecanoyl-sn-glycerol 3-phosphate + Dodecanoyl-ACP (n-C12:0ACP) → Acyl carrier protein + 1,2-didodecanoyl-sn-glycerol 3-phosphate | cytosol | 2.3.1.51 | WP_067525007.1 | -
CDP-diacylglycerol synthetase (n-C12:0) | CTP + H+ + 1,2-didodecanoyl-sn-glycerol 3-phosphate → CDP-1,2-didodecanoylglycerol + Diphosphate | cytosol | 2.7.7.41 | WP_067529662.1 | -
CDP-Diacylglycerol pyrophostatase (n-C12:0) | CDP-1,2-didodecanoylglycerol + H2O → CMP + 2 H+ + 1,2-didodecanoyl-sn-glycerol 3-phosphate | cytosol | 3.6.1.26 | - | -
Glycerol-3-phosphate acyltransferase (C14:0) | Glycerol 3-phosphate + Myristoyl-ACP (n-C14:0ACP) → 1-tetradecanoyl-sn-glycerol 3-phosphate + Acyl carrier protein | cytosol | 2.3.1.15 | - | -
1-tetradecanoyl-sn-glycerol 3-phosphate O-acyltransferase (n-C14:0) | 1-tetradecanoyl-sn-glycerol 3-phosphate + Myristoyl-ACP (n-C14:0ACP) → Acyl carrier protein + 1,2-ditetradecanoyl-sn-glycerol 3-phosphate | cytosol | 2.3.1.51 | WP_067525007.1 | -
CDP-diacylglycerol synthetase (n-C14:0) | CTP + H+ + 1,2-ditetradecanoyl-sn-glycerol 3-phosphate → CDP-1,2-ditetradecanoylglycerol + Diphosphate | cytosol | 2.7.7.41 | WP_067529662.1 | -
CDP-Diacylglycerol pyrophostatase (n-C14:0) | CDP-1,2-ditetradecanoylglycerol + H2O → CMP + 2 H+ + 1,2-ditetradecanoyl-sn-glycerol 3-phosphate | cytosol | 3.6.1.26 | - | -
Glycerol-3-phosphate acyltransferase (C14:1) | Glycerol 3-phosphate + Cis-tetradec-7-enoyl-[acyl-carrier protein] (n-C14:1) → 1-tetradec-7-enoyl-sn-glycerol 3-phosphate + Acyl carrier protein | cytosol | 2.3.1.15 | - | -
1-tetradec-7-enoyl-sn-glycerol 3-phosphate O-acyltransferase (n-C14:1) | 1-tetradec-7-enoyl-sn-glycerol 3-phosphate + Cis-tetradec-7-enoyl-[acyl-carrier protein] (n-C14:1) → Acyl carrier protein + 1,2-ditetradec-7-enoyl-sn-glycerol 3-phosphate | cytosol | 2.3.1.51 | WP_067525007.1 | -
Glycerol-3-phosphate acyltransferase (C16:0) | Glycerol 3-phosphate + Palmitoyl-ACP (n-C16:0ACP) → 1-hexadecanoyl-sn-glycerol 3-phosphate + Acyl carrier protein | cytosol | 2.3.1.15 | WP_084521155.1 | -
1-hexadecanoyl-sn-glycerol 3-phosphate O-acyltransferase (n-C16:0) | 1-hexadecanoyl-sn-glycerol 3-phosphate + Palmitoyl-ACP (n-C16:0ACP) → Acyl carrier protein + 1,2-dihexadecanoyl-sn-glycerol 3-phosphate | cytosol | 2.3.1.51 | WP_067518750.1 or WP_067522884.1 or WP_067525007.1 or WP_084521158.1 | -
Glycerol-3-phosphate acyltransferase (C16:1) | Glycerol 3-phosphate + Cis-hexadec-9-enoyl-[acyl-carrier protein] (n-C16:1) → 1-hexadec-9-enoyl-sn-glycerol 3-phosphate + Acyl carrier protein | cytosol | 2.3.1.15 | - | -
1-hexadec-7-enoyl-sn-glycerol 3-phosphate O-acyltransferase (n-C16:1) | 1-hexadec-9-enoyl-sn-glycerol 3-phosphate + Cis-hexadec-9-enoyl-[acyl-carrier protein] (n-C16:1) → Acyl carrier protein + 1,2-dihexadec-9-enoyl-sn-glycerol 3-phosphate | cytosol | 2.3.1.51 | WP_067522884.1 or WP_067525007.1 | -
CDP-diacylglycerol synthetase (n-C16:1) | CTP + H+ + 1,2-dihexadec-9-enoyl-sn-glycerol 3-phosphate → CDP-1,2-dihexadec-9-enoylglycerol + Diphosphate | cytosol | 2.7.7.41 | WP_067529662.1 | -
CDP-Diacylglycerol pyrophostatase (n-C16:1) | CDP-1,2-dihexadec-9-enoylglycerol + H2O → CMP + 2 H+ + 1,2-dihexadec-9-enoyl-sn-glycerol 3-phosphate | cytosol | 3.6.1.26 | - | -
Glycerol-3-phosphate acyltransferase (C18:0) | Glycerol 3-phosphate + Octadecanoyl-ACP (n-C18:0ACP) → 1-octadecanoyl-sn-glycerol 3-phosphate + Acyl carrier protein | cytosol | 2.3.1.15 | - | -
1-octadecanoyl-sn-glycerol 3-phosphate O-acyltransferase (n-C18:0) | 1-octadecanoyl-sn-glycerol 3-phosphate + Octadecanoyl-ACP (n-C18:0ACP) → Acyl carrier protein + 1,2-dioctadecanoyl-sn-glycerol 3-phosphate | cytosol | 2.3.1.51 | WP_067522884.1 or WP_067525007.1 | -
CDP-diacylglycerol synthetase (n-C18:0) | CTP + H+ + 1,2-dioctadecanoyl-sn-glycerol 3-phosphate → CDP-1,2-dioctadecanoylglycerol + Diphosphate | cytosol | 2.7.7.41 | WP_067529662.1 | -
Phosphatidylserine syntase (n-C18:0) | CDP-1,2-dioctadecanoylglycerol + L-Serine → CMP + H+ + Phosphatidylserine (dioctadecanoyl, n-C18:0) | cytosol | 2.7.8.8 | WP_067528843.1 | -
Phosphatidylserine decarboxylase (n-C18:0) | H+ + Phosphatidylserine (dioctadecanoyl, n-C18:0) → CO2 + Phosphatidylethanolamine (dioctadecanoyl, n-C18:0) | cytosol | 4.1.1.65 | WP_067528889.1 | -
Glycerol-3-phosphate acyltransferase (C18:1) | Glycerol 3-phosphate + Cis-octadec-11-enoyl-[acyl-carrier protein] (n-C18:1) → 1-octadec-11-enoyl-sn-glycerol 3-phosphate + Acyl carrier protein | cytosol | 2.3.1.15 | - | -
1-octadec-7-enoyl-sn-glycerol 3-phosphate O-acyltransferase (n-C18:1) | 1-octadec-11-enoyl-sn-glycerol 3-phosphate + Cis-octadec-11-enoyl-[acyl-carrier protein] (n-C18:1) → Acyl carrier protein + 1,2-dioctadec-11-enoyl-sn-glycerol 3-phosphate | cytosol | 2.3.1.51 | WP_067522884.1 or WP_067525007.1 | -
CDP-diacylglycerol synthetase (n-C18:1) | CTP + H+ + 1,2-dioctadec-11-enoyl-sn-glycerol 3-phosphate → CDP-1,2-dioctadec-11-enoylglycerol + Diphosphate | cytosol | 2.7.7.41 | WP_067529662.1 | -
Phosphatidylglycerol synthase (n-C18:1) | CDP-1,2-dioctadec-11-enoylglycerol + Glycerol 3-phosphate → CMP + H+ + Phosphatidylglycerophosphate (dioctadec-11-enoyl, n-C18:1) | cytosol | 2.7.8.5 | - | -
Glycerol-3-phosphate dehydrogenase (NAD) | Glycerol 3-phosphate + NAD+ ⇌ Dihydroxyacetone phosphate + H+ + NADH | cytosol | 1.1.1.94 | WP_067516561.1 or WP_067523691.1 or WP_067524858.1 or WP_067528944.1 | -
Lysophospholipase L2 (2-acylglycerophosphotidate, n-C14:0) | 2-tetradecanoyl-sn-glycerol 3-phosphate + H2O → Glycerol 3-phosphate + 2 H+ + Tetradecanoate (n-C14:0) | cytosol | 3.1.1.5 | - | -
2-acyl-glycerophospho-ethanolamine acyltransferase (n-C14:0) | 2-Acyl-sn-glycero-3-phosphoethanolamine (n-C14:0) + ATP + Tetradecanoate (n-C14:0) → AMP + Phosphatidylethanolamine (ditetradecanoyl, n-C14:0) + Diphosphate | cytosol | - | WP_067517616.1 or WP_084521670.1 | -
2-acyl-glycerophospho-glycerol acyltransferase (n-C14:0) | 2-Acyl-sn-glycero-3-phosphoglycerol (n-C14:0) + ATP + Tetradecanoate (n-C14:0) → AMP + Phosphatidylglycerol (ditetradecanoyl, n-C14:0) + Diphosphate | cytosol | - | WP_067517616.1 or WP_084521670.1 | -
Lysophospholipase L2 (2-acylglycerophosphotidate, n-C14:1) | 2-tetradec-7-enoyl-sn-glycerol 3-phosphate + H2O → Glycerol 3-phosphate + 2 H+ + Tetradecenoate (n-C14:1) | cytosol | 3.1.1.5 | - | -
2-acyl-glycerophospho-ethanolamine acyltransferase (n-C14:1) | 2-Acyl-sn-glycero-3-phosphoethanolamine (n-C14:1) + ATP + Tetradecenoate (n-C14:1) → AMP + Phosphatidylethanolamine (ditetradec-7-enoyl, n-C14:1) + Diphosphate | cytosol | - | WP_067517616.1 or WP_084521670.1 | -
2-acyl-glycerophospho-glycerol acyltransferase (n-C14:1) | 2-Acyl-sn-glycero-3-phosphoglycerol (n-C14:1) + ATP + Tetradecenoate (n-C14:1) → AMP + Phosphatidylglycerol (ditetradec-7-enoyl, n-C14:1) + Diphosphate | cytosol | - | WP_067517616.1 or WP_084521670.1 | -
Lysophospholipase L2 (2-acylglycerophosphotidate, n-C16:0) | 2-hexadecanoyl-sn-glycerol 3-phosphate + H2O → Glycerol 3-phosphate + 2 H+ + Hexadecanoate (n-C16:0) | cytosol | 3.1.1.5 | - | -
2-acyl-glycerophospho-ethanolamine acyltransferase (n-C16:0) | 2-Acyl-sn-glycero-3-phosphoethanolamine (n-C16:0) + ATP + Hexadecanoate (n-C16:0) → AMP + Phosphatidylethanolamine (dihexadecanoyl, n-C16:0) + Diphosphate | cytosol | 2.3.1.40 | WP_067517616.1 or WP_084521670.1 | -
2-acyl-glycerophospho-glycerol acyltransferase (n-C16:0) | 2-Acyl-sn-glycero-3-phosphoglycerol (n-C16:0) + ATP + Hexadecanoate (n-C16:0) → AMP + Phosphatidylglycerol (dihexadecanoyl, n-C16:0) + Diphosphate | cytosol | - | WP_067517616.1 or WP_084521670.1 | -
Lysophospholipase L2 (2-acylglycerophosphotidate, n-C16:1) | 2-hexadec-9-enoyl-sn-glycerol 3-phosphate + H2O → Glycerol 3-phosphate + 2 H+ + Hexadecenoate (n-C16:1) | cytosol | - | - | -
2-acyl-glycerophospho-ethanolamine acyltransferase (n-C16:1) | 2-Acyl-sn-glycero-3-phosphoethanolamine (n-C16:1) + ATP + Hexadecenoate (n-C16:1) → AMP + Phosphatidylethanolamine (dihexadec-9enoyl, n-C16:1) + Diphosphate | cytosol | - | WP_067517616.1 or WP_084521670.1 | -
2-acyl-glycerophospho-glycerol acyltransferase (n-C16:1) | 2-Acyl-sn-glycero-3-phosphoglycerol (n-C16:1) + ATP + Hexadecenoate (n-C16:1) → AMP + Phosphatidylglycerol (dihexadec-9-enoyl, n-C16:1) + Diphosphate | cytosol | - | WP_067517616.1 or WP_084521670.1 | -
Lysophospholipase L2 (2-acylglycerophosphotidate, n-C18:0) | 2-octadecanoyl-sn-glycerol 3-phosphate + H2O → Glycerol 3-phosphate + 2 H+ + Octadecanoate (n-C18:0) | cytosol | 3.1.1.5 | - | -
2-acyl-glycerophospho-ethanolamine acyltransferase (n-C18:0) | 2-Acyl-sn-glycero-3-phosphoethanolamine (n-C18:0) + ATP + Octadecanoate (n-C18:0) → AMP + Phosphatidylethanolamine (dioctadecanoyl, n-C18:0) + Diphosphate | cytosol | 2.3.1.40 | WP_067517616.1 or WP_084521670.1 | -
2-acyl-glycerophospho-glycerol acyltransferase (n-C18:0) | 2-Acyl-sn-glycero-3-phosphoglycerol (n-C18:0) + ATP + Octadecanoate (n-C18:0) → AMP + Phosphatidylglycerol (dioctadecanoyl, n-C18:0) + Diphosphate | cytosol | - | WP_067517616.1 or WP_084521670.1 | -
Lysophospholipase L2 (2-acylglycerophosphotidate, n-C18:1) | 2-octadec-11-enoyl-sn-glycerol 3-phosphate + H2O → Glycerol 3-phosphate + 2 H+ + Octadecenoate (n-C18:1) | cytosol | - | - | -
2-acyl-glycerophospho-ethanolamine acyltransferase (n-C18:1) | 2-Acyl-sn-glycero-3-phosphoethanolamine (n-C18:1) + ATP + Octadecenoate (n-C18:1) → AMP + Phosphatidylethanolamine (dioctadec-11-enoyl, n-C18:1) + Diphosphate | cytosol | - | WP_067517616.1 or WP_084521670.1 | -
2-acyl-glycerophospho-glycerol acyltransferase (n-C18:1) | 2-Acyl-sn-glycero-3-phosphoglycerol (n-C18:1) + ATP + Octadecenoate (n-C18:1) → AMP + Phosphatidylglycerol (dioctadec-11-enoyl, n-C18:1) + Diphosphate | cytosol | - | WP_067517616.1 or WP_084521670.1 | -
Lysophospholipase L2 (2-acylglycerophosphoethanolamine, n-C16:0) | 2-Acyl-sn-glycero-3-phosphoethanolamine (n-C16:0) + H2O → Sn-Glycero-3-phosphoethanolamine + H+ + Hexadecanoate (n-C16:0) | cytosol | 3.1.1.5 | WP_067519139.1 | -
Glycerophosphodiester phosphodiesterase (Glycerophosphoethanolamine) | Sn-Glycero-3-phosphoethanolamine + H2O → Ethanolamine + Glycerol 3-phosphate + H+ | cytosol | 3.1.4.46 | WP_067516638.1 or WP_084521574.1 or WP_084522168.1 | -
Lysophospholipase L2 (2-acylglycerophosphoethanolamine, n-C18:0) | 2-Acyl-sn-glycero-3-phosphoethanolamine (n-C18:0) + H2O → Sn-Glycero-3-phosphoethanolamine + H+ + Octadecanoate (n-C18:0) | cytosol | 3.1.1.5 | WP_067519139.1 | -
Lysophospholipase L2 (2-acylglycerophosphoglycerol, n-C16:0) | 2-Acyl-sn-glycero-3-phosphoglycerol (n-C16:0) + H2O → Glycerophosphoglycerol + H+ + Hexadecanoate (n-C16:0) | cytosol | - | - | -
Glycerophosphodiester phosphodiesterase (Glycerophosphoglycerol) | Glycerophosphoglycerol + H2O → Glycerol + Glycerol 3-phosphate + H+ | cytosol | 3.1.4.46 | WP_084521574.1 | -
Lysophospholipase L2 (2-acylglycerophosphoglycerol, n-C18:1) | 2-Acyl-sn-glycero-3-phosphoglycerol (n-C18:1) + H2O → Glycerophosphoglycerol + H+ + Octadecenoate (n-C18:1) | cytosol | - | - | -
Phosphatidylglycerol phosphate phosphatase (periplasm, n-C16:0) | H2O + Phosphatidylglycerophosphate (dihexadecanoyl, n-C16:0) → Phosphatidylglycerol (dihexadecanoyl, n-C16:0) + Phosphate | periplasm | 3.1.3.27 | - | -
Phospholipase A1 (phosphatidylglycerol, n-C16:0) (periplasm) | H2O + Phosphatidylglycerol (dihexadecanoyl, n-C16:0) → 2-Acyl-sn-glycero-3-phosphoglycerol (n-C16:0) + H+ + Hexadecanoate (n-C16:0) | periplasm | - | - | -
Phosphatidylglycerol phosphate phosphatase (periplasm, n-C18:1) | H2O + Phosphatidylglycerophosphate (dioctadec-11-enoyl, n-C18:1) → Phosphatidylglycerol (dioctadec-11-enoyl, n-C18:1) + Phosphate | periplasm | 3.1.3.27 | - | -
Phospholipase A1 (phosphatidylglycerol, n-C18:1) (periplasm) | H2O + Phosphatidylglycerol (dioctadec-11-enoyl, n-C18:1) → 2-Acyl-sn-glycero-3-phosphoglycerol (n-C18:1) + H+ + Octadecenoate (n-C18:1) | periplasm | - | - | -
Phospholipase A1 (phosphatidate, n-C12:0) (periplasm) | H2O + 1,2-didodecanoyl-sn-glycerol 3-phosphate → 2-dodecanoyl-sn-glycerol 3-phosphate + Dodecanoate (n-C12:0) | periplasm | 3.1.1.32 | - | -
Phospholipase A1 (phosphatidate, n-C14:0) (periplasm) | H2O + 1,2-ditetradecanoyl-sn-glycerol 3-phosphate → 2-tetradecanoyl-sn-glycerol 3-phosphate + Tetradecanoate (n-C14:0) | periplasm | 3.1.1.32 | - | -
Phospholipase A1 (phosphatidate, n-C14:1) (periplasm) | H2O + 1,2-ditetradec-7-enoyl-sn-glycerol 3-phosphate → 2-tetradec-7-enoyl-sn-glycerol 3-phosphate + Tetradecenoate (n-C14:1) | periplasm | 3.1.1.32 | - | -
Phospholipase A1 (phosphatidate, n-C16:0) (periplasm) | H2O + 1,2-dihexadecanoyl-sn-glycerol 3-phosphate → 2-hexadecanoyl-sn-glycerol 3-phosphate + Hexadecanoate (n-C16:0) | periplasm | 3.1.1.32 | - | -
Phospholipase A1 (phosphatidate, n-C16:1) (periplasm) | H2O + 1,2-dihexadec-9-enoyl-sn-glycerol 3-phosphate → 2-hexadec-9-enoyl-sn-glycerol 3-phosphate + Hexadecenoate (n-C16:1) | periplasm | - | - | -
Phospholipase A1 (phosphatidate, n-C18:0) (periplasm) | H2O + 1,2-dioctadecanoyl-sn-glycerol 3-phosphate → 2-octadecanoyl-sn-glycerol 3-phosphate + Octadecanoate (n-C18:0) | periplasm | 3.1.1.32 | - | -
Phospholipase A1 (phosphatidate, n-C18:1) (periplasm) | H2O + 1,2-dioctadec-11-enoyl-sn-glycerol 3-phosphate → 2-octadec-11-enoyl-sn-glycerol 3-phosphate + Octadecenoate (n-C18:1) | periplasm | - | - | -
Phospholipase A1 (phosphatidylethanolamine, n-C12:0) (periplasm) | H2O + Phosphatidylethanolamine (didodecanoyl, n-C12:0) → 2-Acyl-sn-glycero-3-phosphoethanolamine (n-C12:0) + Dodecanoate (n-C12:0) + H+ | periplasm | - | - | -
Phospholipase A1 (phosphatidylethanolamine, n-C14:0) (periplasm) | H2O + Phosphatidylethanolamine (ditetradecanoyl, n-C14:0) → 2-Acyl-sn-glycero-3-phosphoethanolamine (n-C14:0) + H+ + Tetradecanoate (n-C14:0) | periplasm | - | - | -
Phospholipase A1 (phosphatidylethanolamine, n-C14:1) (periplasm) | H2O + Phosphatidylethanolamine (ditetradec-7-enoyl, n-C14:1) → 2-Acyl-sn-glycero-3-phosphoethanolamine (n-C14:1) + H+ + Tetradecenoate (n-C14:1) | periplasm | - | - | -
Phospholipase A1 (phosphatidylethanolamine, n-C16:0) (periplasm) | H2O + Phosphatidylethanolamine (dihexadecanoyl, n-C16:0) → 2-Acyl-sn-glycero-3-phosphoethanolamine (n-C16:0) + H+ + Hexadecanoate (n-C16:0) | periplasm | 3.1.1.32 | - | -
Phospholipase A1 (phosphatidylethanolamine, n-C16:1) (periplasm) | H2O + Phosphatidylethanolamine (dihexadec-9enoyl, n-C16:1) → 2-Acyl-sn-glycero-3-phosphoethanolamine (n-C16:1) + H+ + Hexadecenoate (n-C16:1) | periplasm | - | - | -
Phospholipase A1 (phosphatidylethanolamine, n-C18:0) (periplasm) | H2O + Phosphatidylethanolamine (dioctadecanoyl, n-C18:0) → 2-Acyl-sn-glycero-3-phosphoethanolamine (n-C18:0) + H+ + Octadecanoate (n-C18:0) | periplasm | 3.1.1.32 | - | -
Phospholipase A1 (phosphatidylethanolamine, n-C18:1) (periplasm) | H2O + Phosphatidylethanolamine (dioctadec-11-enoyl, n-C18:1) → 2-Acyl-sn-glycero-3-phosphoethanolamine (n-C18:1) + H+ + Octadecenoate (n-C18:1) | periplasm | - | - | -
Phospholipase A1 (phosphatidylglycerol, n-C12:0) (periplasm) | H2O + Phosphatidylglycerol (didodecanoyl, n-C12:0) → 2-Acyl-sn-glycero-3-phosphoglycerol (n-C12:0) + Dodecanoate (n-C12:0) + H+ | periplasm | - | - | -
Phospholipase A1 (phosphatidylglycerol, n-C14:0) (periplasm) | H2O + Phosphatidylglycerol (ditetradecanoyl, n-C14:0) → 2-Acyl-sn-glycero-3-phosphoglycerol (n-C14:0) + H+ + Tetradecanoate (n-C14:0) | periplasm | - | - | -
Phospholipase A1 (phosphatidylglycerol, n-C14:1) (periplasm) | H2O + Phosphatidylglycerol (ditetradec-7-enoyl, n-C14:1) → 2-Acyl-sn-glycero-3-phosphoglycerol (n-C14:1) + H+ + Tetradecenoate (n-C14:1) | periplasm | - | - | -
Phospholipase A1 (phosphatidylglycerol, n-C16:1) (periplasm) | H2O + Phosphatidylglycerol (dihexadec-9-enoyl, n-C16:1) → 2-Acyl-sn-glycero-3-phosphoglycerol (n-C16:1) + H+ + Hexadecenoate (n-C16:1) | periplasm | - | - | -
Phospholipase A1 (phosphatidylglycerol, n-C18:0) (periplasm) | H2O + Phosphatidylglycerol (dioctadecanoyl, n-C18:0) → 2-Acyl-sn-glycero-3-phosphoglycerol (n-C18:0) + H+ + Octadecanoate (n-C18:0) | periplasm | - | - | -
CDP-Diacylglycerol pyrophostatase (C16:0, C19:0) | H2O + Cdp diacylglycerol (C16:0, C19:0) → CMP + 2 H+ + 1,2-sn-glycerol 3-phosphate | cytosol | - | - | -
CDP-diacylglycerol synthetase (C16:0, C19:0) | CTP + H+ + 1,2-sn-glycerol 3-phosphate → Diphosphate + Cdp diacylglycerol (C16:0, C19:0) | cytosol | - | WP_067524251.1 | -
CDAPPA190 | H2O + Cdp diacylglycerol (C19:0, C19:0) → CMP + 2 H+ + 1,2-sn-glycerol 3-phosphate | cytosol | - | - | -
DASYN190190 | CTP + H+ + 1,2-sn-glycerol 3-phosphate → Diphosphate + Cdp diacylglycerol (C19:0, C19:0) | cytosol | - | WP_067524251.1 | -

Genes: WP_067517616.1, WP_084521670.1, WP_067525007.1, WP_067518750.1, WP_067522884.1, WP_084521158.1, WP_067521433.1, WP_084522095.1, WP_067529662.1, WP_067524251.1, WP_084521155.1, WP_067516561.1, WP_067523691.1, WP_067524858.1, WP_067528944.1, WP_067516638.1, WP_084521574.1, WP_084522168.1, WP_067519139.1, WP_067523310.1, WP_067527953.1, WP_067528889.1, WP_067528843.1